Organism: Populus alba x Populus glandulosa

Ligands in cell-cell communication lists:
1. Pag.A08G001490.1.v3.1: listed by PlantPhoneDB; from orthologs
2. Pag.B08G001396.1.v3.1: listed by PlantPhoneDB; from orthologs
3. Pag.B12G000616.1.v3.1: listed by PlantPhoneDB; from orthologs

Receptor: Pag.B01G000230.1.v3.1